Pathway: Non-homologous end-joining - Aequorivita marisscotiae
KEGG pathway aequ03450
Organism: Aequorivita marisscotiae (Prokaryotes > Bacteria > Bacteroidota > Aequorivita)
Projected from a reference pathway through KEGG orthologs, so not all of it need apply to this organism.
Only part of this genome's gene assignments is listed here.
Class: Genetic Information Processing > Replication and repair

Nonhomologous end joining (NHEJ) eliminates DNA double-strand breaks (DSBs) by direct ligation. NHEJ involves binding of the KU heterodimer to double-stranded DNA ends, recruitment of DNA-PKcs (MRX complex in yeast), processing of ends, and recruitment of the DNA ligase IV (LIG4)-XRCC4 complex, which brings about ligation. A recent study shows that bacteria accomplish NHEJ using just two proteins (Ku and DNA ligase), whereas eukaryotes require many factors. NHEJ repairs DSBs at all stages of the cell cycle, bringing about the ligation of two DNA DSBs without the need for sequence homology, and so is error-prone.

## Genes
ligD (QCQ61_12495): bifunctional non-homologous end joining protein LigD [K01971; EC 6.5.1.1]
QCQ61_12500: Ku protein [K10979]
